Glycerolipid metabolism - Stratiformator vulcanicus
KEGG pathway svp00561
Organism: Stratiformator vulcanicus (Prokaryotes > Bacteria > Planctomycetota > Stratiformator)
Derived from the reference map by orthology, which does not show that the pathway is active here.
Only part of this genome's gene assignments is listed here.
Class: Metabolism > Lipid metabolism

Reactions
- 1-Acyl-sn-glycerol 3-phosphate => Phosphatidate. Phosphatidate + CoA <=> 1-Acyl-sn-glycerol 3-phosphate + Acyl-CoA (R02241, EC 2.3.1.51). Catalysed by 1-acyl-sn-glycerol-3-phosphate acyltransferase: plsC (Pan189_26320).
- 1-Acylglycerol => Glycerol. 1-Acylglycerol + H2O <=> Glycerol + Fatty acid (R01351, EC 3.1.1.23). Catalysed by acylglycerol lipase: ytpA_1 (Pan189_01620).
- Glycerol => sn-Glycerol 3-phosphate. ATP + Glycerol <=> ADP + sn-Glycerol 3-phosphate (R00847, EC 2.7.1.30). Catalysed by glycerol kinase: glpK (Pan189_11390).
- Acyl phosphate + sn-Glycerol 3-phosphate => 1-Acyl-sn-glycerol 3-phosphate. Acyl phosphate + sn-Glycerol 3-phosphate <=> 1-Acyl-sn-glycerol 3-phosphate + Orthophosphate (R12241, EC 2.3.1.275). Catalysed by acyl phosphate:glycerol-3-phosphate acyltransferase: plsY (Pan189_05170).
- 1,2-Diacyl-sn-glycerol => Phosphatidate. ATP + 1,2-Diacyl-sn-glycerol <=> ADP + Phosphatidate (R02240, EC 2.7.1.107). Catalysed by diacylglycerol kinase (ATP): dgkA (Pan189_42040).
- D-Glyceraldehyde <=> D-Glycerate. D-Glyceraldehyde + NAD+ + H2O <=> D-Glycerate + NADH + H+ (R01752, EC 1.2.1.3). Catalysed by aldehyde dehydrogenase (NAD+): betB (Pan189_20410).
- D-Glycerate => 2-Phospho-D-glycerate. D-Glycerate + ATP <=> 2-Phospho-D-glycerate + ADP (R08572, EC 2.7.1.165). Catalysed by glycerate 2-kinase: ttuD (Pan189_24800).
- Acyl-[acyl-carrier protein] => Acyl phosphate. Acyl-[acyl-carrier protein] + Orthophosphate <=> Acyl phosphate + Acyl-carrier protein (R12240, EC 2.3.1.274). Catalysed by phosphate acyltransferase: plsX (Pan189_32660).
